Organism: Ovis aries

Receptors in cell-cell communication lists:
CRHR1 (Corticotropin-releasing hormone receptor 1): listed by ConnectomeDB2025; inferred from the human pair; PMID 11416224
CRHR2: listed by ConnectomeDB2025; inferred from the human pair; PMID 11416224, 15450949

Ligand: UCN3